Phosphatidylethanolamine biosynthesis in Cylicostephanus goldi

Class: Phospholipid metabolism. Proteins placed by automatic annotation (unreviewed entries).

Other members. Genes: CGOC_LOCUS4760 (A0A3P6RB90), CGOC_LOCUS4697 (A0A3P6RGE5)
